MapMan bin: misc > alcohol dehydrogenases
Species: Chlamydomonas reinhardtii
Database: MapMan bin assignment (MapMan 3, JGI v5.5)
Identifier: 26.11
Parent bin: "misc
Child terms with annotated genes: misc > alcohol dehydrogenases > cinnamyl alcohol dehydrogenase;misc (7); misc > alcohol dehydrogenases > cinnamyl alcohol dehydrogenase (1)

misc > alcohol dehydrogenases > cinnamyl alcohol dehydrogenase;misc (7):
- CHLRE_01g023600v5 (uncharacterized protein)
- CHLRE_12g497653v5 (uncharacterized protein)
- CHLRE_12g497700v5 (uncharacterized protein)
- CHLRE_13g569350v5 (uncharacterized protein)
- CHLRE_12g547800v5 (uncharacterized protein)
- CHLRE_12g497500v5 (uncharacterized protein)
- CHLRE_07g324800v5 (uncharacterized protein)

misc > alcohol dehydrogenases > cinnamyl alcohol dehydrogenase (1):
- CHLRE_12g497652v5 (uncharacterized protein)
